Glutathione metabolism in Thiomicrospira cyclica ALM1

Class: Sulfur metabolism. Proteins placed by automatic annotation (unreviewed entries).

Member: glutathione gamma-glutamate hydrolase (EC 3.4.19.13); gamma-glutamyltransferase (EC 2.3.2.2). Genes: Thicy_0294 (F6DAA4)
  an S-substituted glutathione + H2O = an S-substituted L-cysteinylglycine + L-glutamate [RHEA:59468]
  an N-terminal (5-L-glutamyl)-[peptide] + an alpha-amino acid = 5-L-glutamyl amino acid + an N-terminal L-alpha-aminoacyl-[peptide] [RHEA:23904]
  glutathione + H2O = L-cysteinylglycine + L-glutamate [RHEA:28807]
